# porphyrin metabolic pathway

Organism: Pan paniscus
Source: Rat Genome Database Pathway Ontology annotations
Evidence codes: ISO sequence orthology

Those metabolic reactions involved in the synthesis, utilization and/or degradation of porphyrins. Porphyrins represent a group of heterocyclic macrocycle organic compounds. Many are naturally occurring and one best example is the red blood cell heme pigment.

Genes annotated directly: ISO from SMPDB (14):
FTMT, PPOX, COX10, ALAS1, UROS, FECH, HMOX1, GUSB, BLVRA, HMBS, UROD, ALAD, COX15, CPOX

Further genes annotated to more specific terms (3):
TSPO, SLC25A38, ALAS2

Identifier: PW:0002285
Parent terms: is a porphyrin and chlorophyll metabolic pathway
Child terms with annotated genes: heme metabolic pathway (12)
